Dimethylallyl diphosphate biosynthesis in Streptosporangium subroseum

Class: Isoprenoid biosynthesis. Proteins placed by automatic annotation (unreviewed entries).

Sub-pathway: dimethylallyl diphosphate from (2E)-4-hydroxy-3-methylbutenyl diphosphate
Step 1 of 1: 4-hydroxy-3-methylbut-2-enyl diphosphate reductase (EC 1.17.7.4). Genes: ispH (SAMN05216276_100375, A0A239BCX3), ispH (SAMN05216276_106425, A0A239NNQ4)
  isopentenyl diphosphate + 2 oxidized [2Fe-2S]-[ferredoxin] + H2O = (2E)-4-hydroxy-3-methylbut-2-enyl diphosphate + 2 reduced [2Fe-2S]-[ferredoxin] + 2 H(+) [RHEA:24488]
  dimethylallyl diphosphate + 2 oxidized [2Fe-2S]-[ferredoxin] + H2O = (2E)-4-hydroxy-3-methylbut-2-enyl diphosphate + 2 reduced [2Fe-2S]-[ferredoxin] + 2 H(+) [RHEA:24825]

Sub-pathway: dimethylallyl diphosphate from isopentenyl diphosphate
Step 1 of 1: isopentenyl-diphosphate Delta-isomerase (EC 5.3.3.2). Genes: idi (SAMN05216276_10742, A0A239NY95)
  isopentenyl diphosphate = dimethylallyl diphosphate [RHEA:23284]
